Aerococcus urinaehominis CCUG42038B

Carbohydrate-active enzymes of this genome, by CAZy family (locus or protein name [GenBank protein]).
Taxonomy ID: 128944
Lineage: cellular organisms; Bacteria; Bacillati; Bacillota; Bacilli; Lactobacillales; Aerococcaceae; Aerococcus
Glycoside Hydrolases (GH) in 13 proteins; GlycosylTransferases (GT) in 18 proteins; Carbohydrate Esterases (CE) in 1 proteins; Carbohydrate-Binding Modules (CBM) in 6 proteins

GH1
  AWM75_08505 [AMC00010.1]
  AWM75_00480 [AMB98558.1]
GH3
  AWM75_03160 [AMB99060.1]
  AWM75_03870 [AMB99193.1]
  AWM75_01260 [AMB98705.1]
GH13
  AWM75_04430 [AMB99293.1]
  AWM75_08230 [AMB99958.1]
GH32
  AWM75_05790 [AMB99538.1]
GH73
  AWM75_05875 [AMB99552.1]
  AWM75_05340 [AMB99452.1]
GH73+CBM50+CBM50+CBM50+CBM50+CBM50+CBM50
  AWM75_02380 [AMB98909.1]
GH77
  AWM75_04320 [AMB99272.1]
GT2
  AWM75_05855 [AMB99550.1]
  AWM75_00565 [AMB98575.1]
  AWM75_00780 [AMB98616.1]
  AWM75_00555 [AMB98573.1]
  AWM75_07775 [AMB99870.1]
GT4
  AWM75_06445 [AMB99641.1]
  AWM75_05865 [AMB99551.1]
  AWM75_07770 [AMB99869.1]
  AWM75_07765 [AMB99868.1]
  AWM75_05940 [AMB99565.1]
GT5
  AWM75_01605 [AMB98768.1]
GT28
  AWM75_06555 [AMB99661.1]
GT35
  AWM75_04315 [AMB99271.1]
GT51
  AWM75_06105 [AMB99579.1]
  AWM75_07440 [AMB99806.1]
GT119
  AWM75_02885 [AMB99005.1]
  AWM75_08240 [AMC00073.1]
GT121
  AWM75_01535 [AMC00022.1]
CE9
  AWM75_08180 [AMB99948.1]
CBM48+GH13
  AWM75_05975 [AMB99572.1]
CBM50
  AWM75_04915 [AMB99371.1]
  AWM75_06810 [AMB99711.1]
CBM50+CBM50
  AWM75_05640 [AMB99509.1]
CBM50+CBM50+CBM50+CBM50
  AWM75_05575 [AMB99496.1]